L-homocysteine biosynthesis in Iodobacter fluviatilis

Class: Amino-acid biosynthesis. Proteins placed by automatic annotation (unreviewed entries).

Sub-pathway: L-homocysteine from S-adenosyl-L-homocysteine
Step 1 of 1: adenosylhomocysteinase (EC 3.13.2.1). Genes: ahcY (C1H71_11025, A0A7G3G9W1)
  S-adenosyl-L-homocysteine + H2O = L-homocysteine + adenosine [RHEA:21708]
